Organism: Pseudomonas flexibilis. Proteins placed by automatic annotation (unreviewed entries).

Sub-pathway: D-glyceraldehyde 3-phosphate and glycerone phosphate from D-glucose
Step 2 of 4: glucose-6-phosphate isomerase (EC 5.3.1.9). Genes: pgi (PT85_08125, A0A0B3BW01)
  alpha-D-glucose 6-phosphate = beta-D-fructose 6-phosphate [RHEA:11816]
Step 4 of 4: fructose-bisphosphate aldolase (EC 4.1.2.13). Genes: PT85_10885 (A0A0B3BZD6)
  beta-D-fructose 1,6-bisphosphate = D-glyceraldehyde 3-phosphate + dihydroxyacetone phosphate [RHEA:14729]

Sub-pathway: D-glyceraldehyde 3-phosphate from glycerone phosphate
Step 1 of 1: triose-phosphate isomerase (EC 5.3.1.1). Genes: tpiA (PT85_08200, A0A0B3C0A6)
  D-glyceraldehyde 3-phosphate = dihydroxyacetone phosphate [RHEA:18585]

Sub-pathway: pyruvate from D-glyceraldehyde 3-phosphate
Step 2 of 5: phosphoglycerate kinase (EC 2.7.2.3). Genes: pgk (PT85_10880, A0A0B3BUH2)
  (2R)-3-phosphoglycerate + ATP = (2R)-3-phospho-glyceroyl phosphate + ADP [RHEA:14801]
Step 3 of 5: phosphoglycerate mutase (2,3-diphosphoglycerate-dependent) (EC 5.4.2.11); phosphoglycerate mutase (2,3-diphosphoglycerate-independent) (EC 5.4.2.12). Genes: gpmI (PT85_16515, A0A0B3BLQ5)
  (2R)-2-phosphoglycerate = (2R)-3-phosphoglycerate [RHEA:15901]
Step 4 of 5: phosphopyruvate hydratase (EC 4.2.1.11). Genes: eno (PT85_06635, A0A0B2DC81)
  (2R)-2-phosphoglycerate = phosphoenolpyruvate + H2O [RHEA:10164]
Step 5 of 5: pyruvate kinase (EC 2.7.1.40). Genes: PT85_03925 (A0A0B3BLD4)
  pyruvate + ATP = phosphoenolpyruvate + ADP + H(+) [RHEA:18157]

Pathway: glycolysis (carbohydrate degradation) in Pseudomonas flexibilis.
